Fatty Acid Degradation in Afipia felis ATCC 53690
Subsystem of EMBL GEMs Afipia felis ATCC 53690, a genome-scale metabolic model of Afipia felis ATCC 53690. It holds 3 reactions and 5 genes.
The model file names no subsystems; reactions are grouped by the subsystem or pathway that their identifiers have in BiGG, VMH, KEGG or MetaCyc, so a group may be only a fragment of its pathway.

- Crotonoyl-CoA + H+ + NADH → Butanoyl-CoA + NAD+ in the cytosol. Acyl-CoA dehydrogenase (butanoyl-CoA) (EC 1.3.99.2), encoded by WP_002715492.1 or WP_002716939.1.
- H+ + Trans-Hex-2-enoyl-CoA + NADH → Hexanoyl-CoA (n-C6:0CoA) + NAD+ in the cytosol. Acyl-CoA dehydrogenase (hexanoyl-CoA) (EC 1.3.1.44), encoded by WP_002715492.1 or WP_002716939.1 or WP_002718901.1.
- ATP + CoA + Tetradecanoate (n-C14:0) → AMP + Diphosphate + Tetradecanoyl-CoA (n-C14:0CoA) in the cytosol. Fatty acid  CoA ligase  tetradecanoate, encoded by WP_002717732.1 or WP_002718542.1.

Genes: WP_002715492.1, WP_002716939.1, WP_002718901.1, WP_002717732.1, WP_002718542.1